One subsystem of EMBL GEMs Bizionia paragorgiae DSM 23842, a genome-scale metabolic model of Bizionia paragorgiae DSM 23842: 104 reactions and 91 genes.
The model file names no subsystems; reactions are grouped by the subsystem or pathway that their identifiers have in BiGG, VMH, KEGG or MetaCyc, so a group may be only a fragment of its pathway.

reaction | equation | compartment | EC | gene rule | PMID
4-amino-4-deoxychorismate synthase | Chorismate + L-Glutamine → 4-amino-4-deoxychorismate + L-Glutamate | cytosol | 2.6.1.85 | WP_092133547.1 and WP_092134880.1 | -
4-aminobenzoate synthase | 4-amino-4-deoxychorismate → 4-Aminobenzoate + H+ + Pyruvate | cytosol | 4.1.3.38 | WP_092132652.1 or WP_092133254.1 | -
Dihydropteroate synthase | 4-Aminobenzoate + 6-hydroxymethyl-dihydropterin pyrophosphate → Dihydropteroate + Diphosphate | cytosol | 2.5.1.15 | WP_092131335.1 | -
Dihydrofolate synthase | ATP + Dihydropteroate + L-Glutamate → ADP + 7,8-Dihydrofolate + H+ + Phosphate | cytosol | 6.3.2.17 | WP_092131335.1 or WP_092133489.1 | -
Dihydrofolate reductase | 7,8-Dihydrofolate + H+ + Nicotinamide adenine dinucleotide phosphate - reduced ⇌ Nicotinamide adenine dinucleotide phosphate + 5,6,7,8-Tetrahydrofolate | cytosol | 1.5.1.3 | WP_092134022.1 | -
1-deoxy-D-xylulose 5-phosphate synthase | Glyceraldehyde 3-phosphate + H+ + Pyruvate → CO2 + 1-deoxy-D-xylulose 5-phosphate | cytosol | 2.2.1.7 | WP_092134709.1 | -
Pyridoxine 5'-phosphate synthase | 1-deoxy-D-xylulose 5-phosphate + Nicotinamide adenine dinucleotide + O-Phospho-4-hydroxy-L-threonine → CO2 + H+ + 2 H2O + Nicotinamide adenine dinucleotide - reduced + Pyridoxine 5'-phosphate + Phosphate | cytosol | - | WP_092131947.1 or (WP_092131947.1 and WP_092136366.1) | -
Pyridoxine 5'-phosphate oxidase | O2 + Pyridoxine 5'-phosphate → Hydrogen peroxide + Pyridoxal 5'-phosphate | cytosol | 1.4.3.5 | WP_092136205.1 | -
D-alanine transaminase | D-Alanine + Pyridoxal 5'-phosphate → Pyridoxamine 5'-phosphate + Pyruvate | cytosol | - | WP_092133306.1 | -
Pyridoxamine 5'-phosphate oxidase | H2O + O2 + Pyridoxamine 5'-phosphate → Hydrogen peroxide + Ammonium + Pyridoxal 5'-phosphate | cytosol | 1.4.3.5 | WP_092136205.1 | -
Alanine transaminase | L-Alanine + Pyridoxal 5'-phosphate → Pyridoxamine 5'-phosphate + Pyruvate | cytosol | - | WP_092133306.1 | -
Thiazole phosphate synthesis | ATP + Dehydroglycine + 1-deoxy-D-xylulose 5-phosphate + H+ + IscS with bound sulfur + Nicotinamide adenine dinucleotide phosphate - reduced → 4-Methyl-5-(2-phosphoethyl)-thiazole + AMP + CO2 + 2 H2O + IscS sulfur acceptor protein + Nicotinamide adenine dinucleotide phosphate + Diphosphate | cytosol | - | - | -
Thiamine-phosphate diphosphorylase | 2-Methyl-4-amino-5-hydroxymethylpyrimidine diphosphate + 4-Methyl-5-(2-phosphoethyl)-thiazole + H+ → Diphosphate + Thiamin monophosphate | cytosol | 2.5.1.3 | WP_092135416.1 | -
Thiamine-phosphate kinase | ATP + Thiamin monophosphate → ADP + Thiamine diphosphate | cytosol | 2.7.4.16 | WP_092131495.1 | -
2-oxoglutarate decarboxylase | 2-Oxoglutarate + H+ + Thiamine diphosphate → CO2 + Succinate semialdehyde-thiamin diphosphate anion | cytosol | 4.1.1.71 | - | -
2-succinyl-6-hydroxy-2,4-cyclohexadiene 1-carboxylate synthase | Isochorismate + Succinate semialdehyde-thiamin diphosphate anion → 2-Succinyl-6-hydroxy-2,4-cyclohexadiene-1-carboxylate + Pyruvate + Thiamine diphosphate | cytosol | - | WP_092134816.1 | -
O-succinylbenzoate-CoA synthase | 2-Succinyl-6-hydroxy-2,4-cyclohexadiene-1-carboxylate → H2O + O-Succinylbenzoate | cytosol | 4.2.1.113 | WP_092132922.1 | -
O-succinylbenzoate-CoA ligase | ATP + Coenzyme A + O-Succinylbenzoate → AMP + Diphosphate + O-Succinylbenzoyl-CoA | cytosol | 6.2.1.26 | WP_092132917.1 | -
Naphthoate synthase | O-Succinylbenzoyl-CoA → Coenzyme A + 1,4-Dihydroxy-2-naphthoate | cytosol | 4.1.3.36 | WP_092134807.1 | -
1,4-dihydroxy-2-naphthoate octaprenyltransferase | 1,4-Dihydroxy-2-naphthoate + All-trans-Octaprenyl diphosphate → 2-Demethylmenaquinone 8 + CO2 + H+ + Diphosphate | cytosol | - | WP_092134804.1 | -
S-adenosylmethione:2-demethylmenaquinone methyltransferase | 2-Demethylmenaquinone 8 + S-Adenosyl-L-methionine → S-Adenosyl-L-homocysteine + H+ + Menaquinone 8 | cytosol | - | WP_092135369.1 | -
1,4-dihydroxy-2-naphthoate octaprenyltransferase | 1,4-Dihydroxy-2-naphthoate + H+ + All-trans-Octaprenyl diphosphate → 2-Demethylmenaquinol 8 + CO2 + Diphosphate | cytosol | 2.5.1.74 | WP_092134804.1 | -
S-adenosylmethione:2-demthylmenaquinole methyltransferase (menaquinone 8) | 2-Demethylmenaquinol 8 + S-Adenosyl-L-methionine → S-Adenosyl-L-homocysteine + H+ + Menaquinol 8 | cytosol | 2.1.1.163 | WP_092134439.1 or WP_092135268.1 or WP_092135369.1 | -
ISC Cysteine desulfuration | L-Cysteine + IscS sulfur acceptor protein → L-Alanine + IscS with bound sulfur | cytosol | - | WP_092132789.1 | -
Glutamyl-tRNA synthetase | ATP + L-Glutamate + TRNA (Glu) → AMP + L-Glutamyl-tRNA(Glu) + Diphosphate | cytosol | 6.1.1.24 | WP_092131857.1 | -
Glutamyl-tRNA reductase | L-Glutamyl-tRNA(Glu) + H+ + Nicotinamide adenine dinucleotide phosphate - reduced → L-Glutamate 1-semialdehyde + Nicotinamide adenine dinucleotide phosphate + TRNA (Glu) | cytosol | 1.2.1.70 | WP_092131595.1 | -
Glutamate-1-semialdehyde aminotransferase | L-Glutamate 1-semialdehyde ⇌ 5-Amino-4-oxopentanoate | cytosol | 5.4.3.8 | WP_092132377.1 | -
Porphobilinogen synthase | 2 5-Amino-4-oxopentanoate → H+ + 2 H2O + Porphobilinogen | cytosol | 4.2.1.24 | WP_092131611.1 | -
Hydroxymethylbilane synthase | H2O + 4 Porphobilinogen → Hydroxymethylbilane + 4 Ammonium | cytosol | 4.3.1.8 | WP_092131597.1 | -
Uroporphyrinogen-III synthase | Hydroxymethylbilane → H2O + Uroporphyrinogen III | cytosol | 4.2.1.75 | - | -
Uroporphyrinogen decarboxylase (uroporphyrinogen III) | 4 H+ + Uroporphyrinogen III → 4 CO2 + Coproporphyrinogen III | cytosol | 4.1.1.37 | WP_092131600.1 | -
Coproporphyrinogen oxidase (O2 required) | Coproporphyrinogen III + 2 H+ + O2 → 2 CO2 + 2 H2O + Protoporphyrinogen IX | cytosol | 1.3.3.3 | WP_092131606.1 or WP_092136530.1 | -
Protoporphyrinogen oxidase (aerobic) | 1.5 O2 + Protoporphyrinogen IX → 3 H2O + Protoporphyrin | cytosol | 1.3.3.4 | WP_092131587.1 or WP_092133265.1 | -
Ferrochelatase | Fe2+ + Protoporphyrin → 2 H+ + Protoheme | cytosol | 4.99.1.1 | WP_092131591.1 | -
Oxygen Independent coproporphyrinogen-III oxidase | 2 S-Adenosyl-L-methionine + Coproporphyrinogen III → 2 CO2 + 2 5'-Deoxyadenosine + 2 L-Methionine + Protoporphyrinogen IX | cytosol | 1.3.99.22 | WP_092133573.1 | -
5'-deoxyadenosine nuclosidase | 5'-Deoxyadenosine + H2O → 5'-deoxyribose + Adenine | cytosol | - | - | -
O-Phospho-4-hydroxy-L-threonine:2-oxoglutarate aminotransferase | L-Glutamate + 2-Oxo-3-hydroxy-4-phosphobutanoate ⇌ 2-Oxoglutarate + O-Phospho-4-hydroxy-L-threonine | cytosol | 2.6.1.52 | - | -
4-Hydroxy-L-threonine synthase | H2O + O-Phospho-4-hydroxy-L-threonine → 4-Hydroxy-L-threonine + Phosphate | cytosol | 4.2.3.1 | WP_092136275.1 | -
4-Hydroxy-L-threonine kinase | 4-Hydroxy-L-threonine + ATP → ADP + H+ + O-Phospho-4-hydroxy-L-threonine | cytosol | 2.7.1 | - | -
4-amino-2-methyl-5-phosphomethylpyrimidine synthetase | 5-amino-1-(5-phospho-D-ribosyl)imidazole + H2O → 4-Amino-2-methyl-5-phosphomethylpyrimidine + 2 Formate + 4 H+ | cytosol | - | WP_092135423.1 | -
Phosphomethylpyrimidine kinase | 4-Amino-2-methyl-5-phosphomethylpyrimidine + ATP → 2-Methyl-4-amino-5-hydroxymethylpyrimidine diphosphate + ADP | cytosol | 2.7.4.7 | WP_092135418.1 | -
4-amino-2-methyl-5-phosphomethylpyrimidine synthetase | 5-amino-1-(5-phospho-D-ribosyl)imidazole + H2O + Nicotinamide adenine dinucleotide → 4-Amino-2-methyl-5-phosphomethylpyrimidine + 2 Formate + 3 H+ + Nicotinamide adenine dinucleotide - reduced | cytosol | - | WP_092135423.1 | -
Aspartate 1-decarboxylase | L-Aspartate + H+ → Beta-Alanine + CO2 | cytosol | 4.1.1.15 | WP_092133401.1 or WP_092135615.1 | -
Pantothenate synthase | Beta-Alanine + ATP + (R)-Pantoate → AMP + H+ + (R)-Pantothenate + Diphosphate | cytosol | 6.3.2.1 | WP_092133402.1 | -
Pantothenate kinase | ATP + (R)-Pantothenate → D-4'-Phosphopantothenate + ADP + H+ | cytosol | 2.7.1.33 | WP_092134461.1 or WP_092136406.1 | -
Phosphopantothenate-cysteine ligase | D-4'-Phosphopantothenate + CTP + L-Cysteine → N-((R)-4-Phosphopantothenoyl)-L-cysteine + CMP + H+ + Diphosphate | cytosol | 6.3.2.5 | WP_092133274.1 | -
Phosphopantothenoylcysteine decarboxylase | N-((R)-4-Phosphopantothenoyl)-L-cysteine + H+ → CO2 + Pantetheine 4'-phosphate | cytosol | 4.1.1.36 | WP_092133274.1 | -
Pantetheine-phosphate adenylyltransferase | ATP + H+ + Pantetheine 4'-phosphate → Dephospho-CoA + Diphosphate | cytosol | 2.7.7.3 | WP_092133523.1 | -
Dephospho-CoA kinase | ATP + Dephospho-CoA → ADP + Coenzyme A + H+ | cytosol | 2.7.1.24 | WP_092133281.1 | -
L-aspartate oxidase | L-Aspartate + O2 → H+ + Hydrogen peroxide + Iminoaspartate | cytosol | 1.4.3.16 | - | -
Quinolinate synthase | Dihydroxyacetone phosphate + Iminoaspartate → 2 H2O + Phosphate + Quinolinate | cytosol | 2.5.1.72 | - | -
Nicotinate-nucleotide diphosphorylase (carboxylating) | 2 H+ + 5-Phospho-alpha-D-ribose 1-diphosphate + Quinolinate → CO2 + Nicotinate D-ribonucleotide + Diphosphate | cytosol | 2.4.2.19 | WP_092132780.1 | -
Biotin synthase (ala-L producing) | L-Cysteine + Dethiobiotin → L-Alanine + Biotin + 2 H+ | cytosol | - | WP_092133417.1 | -
Biotin synthase | Dethiobiotin + 2 Sulfur ⇌ Biotin + Hydrogen sulfide | cytosol | 2.8.1.6 | - | -
Biotin synthase | S-Adenosyl-L-methionine + Dethiobiotin + Sulfur → Biotin + 5'-Deoxyadenosine + H+ + L-Methionine | cytosol | 2.8.1.6 | WP_092133417.1 | -
3,4-Dihydroxy-2-butanone-4-phosphate synthase | D-Ribulose 5-phosphate → 3,4-dihydroxy-2-butanone 4-phosphate + Formate + H+ | cytosol | 4.1.99.12 | WP_092134930.1 | -
Riboflavin synthase | 4-(1-D-Ribitylamino)-5-aminouracil + 3,4-dihydroxy-2-butanone 4-phosphate → 6,7-Dimethyl-8-(1-D-ribityl)lumazine + 2 H2O + Phosphate | cytosol | 2.5.1.78 | WP_092131945.1 or WP_092136455.1 or (WP_092131945.1 and WP_092136455.1) | -
Riboflavin synthase | 2 6,7-Dimethyl-8-(1-D-ribityl)lumazine → 4-(1-D-Ribitylamino)-5-aminouracil + Riboflavin | cytosol | 2.5.1.9 | WP_092136455.1 or (WP_092131945.1 and WP_092136455.1) | -
Riboflavin kinase | ATP + Riboflavin → ADP + FMN + H+ | cytosol | 2.7.1.26 | WP_092133351.1 | -
FMN adenylyltransferase | ATP + FMN + H+ → Flavin adenine dinucleotide oxidized + Diphosphate | cytosol | 2.7.7.2 | WP_092133351.1 | -
FMN reductase | FMN + H+ + Nicotinamide adenine dinucleotide - reduced → Reduced FMN + Nicotinamide adenine dinucleotide | cytosol | 1.5.1.42 | WP_092136581.1 | -
Erythrose 4-phosphate dehydrogenase | D-Erythrose 4-phosphate + H2O + Nicotinamide adenine dinucleotide ⇌ 4-Phospho-D-erythronate + 2 H+ + Nicotinamide adenine dinucleotide - reduced | cytosol | 1.2.1.72 | WP_092132588.1 or WP_092133970.1 | -
Erythronate 4-phosphate (4per) dehydrogenase | 4-Phospho-D-erythronate + Nicotinamide adenine dinucleotide ⇌ H+ + Nicotinamide adenine dinucleotide - reduced + 2-Oxo-3-hydroxy-4-phosphobutanoate | cytosol | 1.1.1.290 | WP_092133357.1 | -
GDP diphosphokinase | ATP + GDP → AMP + H+ + Guanosine 3',5'-bis(diphosphate) | cytosol | 2.7.6.5 | WP_092131095.1 | -
Guanosine-3',5'-bis(diphosphate) 3'-diphosphatase | H2O + Guanosine 3',5'-bis(diphosphate) → GDP + Diphosphate | cytosol | 3.1.7.2 | WP_092131111.1 | -
Glutathione oxidoreductase | Oxidized glutathione + H+ + Nicotinamide adenine dinucleotide phosphate - reduced ⇌ 2 Reduced glutathione + Nicotinamide adenine dinucleotide phosphate | cytosol | 1.8.1.7 | - | -
Glutathione hydralase (periplasmic) | Reduced glutathione + H2O → Cys-Gly + L-Glutamate | periplasm | 3.4.19, 3.4.19.13 | WP_092133005.1 | -
GTP cyclohydrolase I | GTP + H2O → 2-Amino-4-hydroxy-6-(erythro-1,2,3-trihydroxypropyl)dihydropteridine triphosphate + Formate + H+ | cytosol | 3.5.4.16 | WP_092133760.1 or WP_092134106.1 | -
Dihydroneopterin triphosphate pyrophosphatase | 2-Amino-4-hydroxy-6-(erythro-1,2,3-trihydroxypropyl)dihydropteridine triphosphate + H2O → Dihydroneopterin monophosphate + H+ + Diphosphate | cytosol | 3.6.1.67 | WP_027126744.1 or WP_092132643.1 or WP_092133066.1 or WP_092133561.1 | -
Dihydroneopterin monophosphate dephosphorylase | Dihydroneopterin monophosphate + H2O → Dihydroneopterin + Phosphate | cytosol | 3.6.1.- | WP_027126744.1 or WP_092132643.1 or WP_092133561.1 | -
Dihydroneopterin aldolase reversible | Dihydroneopterin ⇌ 6-hydroxymethyl dihydropterin + Glycolaldehyde | cytosol | 4.1.2.25 | WP_092131868.1 or WP_092133315.1 | -
6-hydroxymethyl-dihydropterin pyrophosphokinase | 6-hydroxymethyl dihydropterin + ATP → 6-hydroxymethyl-dihydropterin pyrophosphate + AMP + H+ | cytosol | 2.7.6.3 | - | -
GTP cyclohydrolase II (25drapp) | GTP + 3 H2O → 2,5-Diamino-6-(ribosylamino)-4-(3H)-pyrimidinone 5'-phosphate + Formate + 2 H+ + Diphosphate | cytosol | 3.5.4.25 | WP_092134930.1 | -
Diaminohydroxyphosphoribosylaminopryrimidine deaminase (25drapp) | 2,5-Diamino-6-(ribosylamino)-4-(3H)-pyrimidinone 5'-phosphate + H+ + H2O → 5-Amino-6-(5'-phosphoribosylamino)uracil + Ammonium | cytosol | 3.5.4.26 | - | -
5-amino-6-(5-phosphoribosylamino)uracil reductase | 5-Amino-6-(5'-phosphoribosylamino)uracil + H+ + Nicotinamide adenine dinucleotide phosphate - reduced → 5-Amino-6-(5'-phosphoribitylamino)uracil + Nicotinamide adenine dinucleotide phosphate | cytosol | 1.1.1.193 | WP_092133262.1 or (WP_092131945.1 and WP_092136455.1) | -
Pyrimidine phosphatase | 5-Amino-6-(5'-phosphoribitylamino)uracil + H2O → 4-(1-D-Ribitylamino)-5-aminouracil + Phosphate | cytosol | 3.1.3.- | WP_092131945.1 and WP_092136455.1 | -
GTP diphosphokinase | ATP + GTP → AMP + Guanosine 3'-diphosphate 5'-triphosphate + H+ | cytosol | 2.7.6.5 | WP_092131095.1 | -
Guanosine 3'-diphosphate 5'-triphosphate 3'-diphosphatase | Guanosine 3'-diphosphate 5'-triphosphate + H2O → GTP + Diphosphate | cytosol | 3.1.7.2 | WP_092131111.1 | -
Hydroxymethylpyrimidine kinase (ATP) | 4-Amino-5-hydroxymethyl-2-methylpyrimidine + ATP → 4-Amino-2-methyl-5-phosphomethylpyrimidine + ADP + H+ | cytosol | 2.7.1.49 | WP_092135418.1 | -
Isochorismate synthase | Chorismate ⇌ Isochorismate | cytosol | 5.4.4.2 | WP_092134819.1 | -
Isopentenyl-diphosphate D-isomerase | Isopentenyl diphosphate ⇌ Dimethylallyl diphosphate | cytosol | 5.3.3.2 | WP_092133084.1 or WP_092136743.1 | -
Dimethylallyltranstransferase | Dimethylallyl diphosphate + Isopentenyl diphosphate → Geranyl diphosphate + Diphosphate | cytosol | 2.5.1.1 | WP_092134678.1 or WP_092136339.1 | -
Geranyltranstransferase | Geranyl diphosphate + Isopentenyl diphosphate → Farnesyl diphosphate + Diphosphate | cytosol | 2.5.1.10 | WP_092134678.1 or WP_092136339.1 | -
Octaprenyl pyrophosphate synthase | Farnesyl diphosphate + 5 Isopentenyl diphosphate → All-trans-Octaprenyl diphosphate + 5 Diphosphate | cytosol | 2.5.1.90 | WP_092136339.1 | -
Undecaprenyl diphosphate synthase | Farnesyl diphosphate + 8 Isopentenyl diphosphate → 8 Diphosphate + Undecaprenyl diphosphate | cytosol | 2.5.1, 2.5.1.31, 2.5.1. | WP_092136398.1 | -
Lipoyl(octanoyl) transferase | H+ + Octanoyl-ACP (n-C8:0ACP) → Acyl carrier protein + Octanoate (protein bound) | cytosol | - | WP_092132401.1 | -
Lipoate synthase | [4Fe-4S] iron-sulfur cluster + 2 S-Adenosyl-L-methionine + H+ + Nicotinamide adenine dinucleotide + Octanoate (protein bound) → [2Fe-2S] iron-sulfur cluster + 2 5'-Deoxyadenosine + 2 Fe2+ + Lipoate (protein bound) + 2 L-Methionine + Nicotinamide adenine dinucleotide - reduced | cytosol | - | WP_092133968.1 | -
Biotin synthase | [2Fe-2S] iron-sulfur cluster + S-Adenosyl-L-methionine + Dethiobiotin → [2Fe-1S] desulfurated iron-sulfur cluster + Biotin + 5'-Deoxyadenosine + H+ + L-Methionine | cytosol | - | WP_092133417.1 | -
SUF [2Fe-2S] regeneration | [2Fe-1S] desulfurated iron-sulfur cluster + ATP + H2O + SufBCD scaffold complex + SufSE with bound sulfur → ADP + 5 H+ + Phosphate + SufBCD with bound [2Fe-2S] cluster + SufSE sulfur acceptor complex | cytosol | - | WP_092131462.1 and WP_092131471.1 and WP_092131474.1 and WP_092131477.1 and WP_092131480.1 | -
SUF [2Fe-2S] Synthesis II | ATP + Flavin adenine dinucleotide reduced + 2 Fe2+ + H2O + SufBCD with bound [2Fe-2S] cluster + 2 SufSE with bound sulfur → ADP + Flavin adenine dinucleotide oxidized + 7 H+ + Phosphate + SufBCD with two bound [2Fe-2S] clusters + 2 SufSE sulfur acceptor complex | cytosol | - | - | -
SUF [4Fe-4S] Reduction | Flavin adenine dinucleotide reduced + 2 H+ + SufBCD with two bound [2Fe-2S] clusters → Flavin adenine dinucleotide oxidized + SufBCD with bound [4Fe-4S] cluster | cytosol | - | WP_092131474.1 and WP_092131477.1 and WP_092131480.1 | -
SUF [4Fe-4S] Transfer | 4 H+ + SufBCD with bound [4Fe-4S] cluster → [4Fe-4S] iron-sulfur cluster + SufBCD scaffold complex | cytosol | - | - | -
Iron-sulfur cluster damage (peroxide, spontaneous) | 2 [4Fe-4S] iron-sulfur cluster + 2 H+ + Hydrogen peroxide → 2 [3Fe-4S] damaged iron-sulfur cluster + 2 Fe3+ + 2 H2O | cytosol | - | none (spontaneous) | -
Iron-sulfur cluster repair | [3Fe-4S] damaged iron-sulfur cluster + Fe2+ → [4Fe-4S] iron-sulfur cluster | cytosol | - | WP_092136416.1 | -
SUF Cysteine desulfuration | L-Cysteine + SufSE sulfur acceptor complex → L-Alanine + SufSE with bound sulfur | cytosol | - | WP_092131462.1 and WP_092131471.1 | -
3-methyl-2-oxobutanoate hydroxymethyltransferase | 3-Methyl-2-oxobutanoate + H2O + 5,10-Methylenetetrahydrofolate → 2-Dehydropantoate + 5,6,7,8-Tetrahydrofolate | cytosol | 2.1.2.11 | WP_092134842.1 | -
2-dehydropantoate 2-reductase | 2-Dehydropantoate + H+ + Nicotinamide adenine dinucleotide phosphate - reduced → Nicotinamide adenine dinucleotide phosphate + (R)-Pantoate | cytosol | 1.1.1.169 | - | -
NAD diphosphatase | H2O + Nicotinamide adenine dinucleotide → AMP + 2 H+ + NMN | cytosol | 3.6.1.9 | WP_092133266.1 | -
Nicotinamide-nucleotide adenylyltransferase | ATP + H+ + NMN → Nicotinamide adenine dinucleotide + Diphosphate | cytosol | 2.7.7.18 | WP_092133432.1 or WP_092135200.1 | -
NAD kinase | ATP + Nicotinamide adenine dinucleotide → ADP + H+ + Nicotinamide adenine dinucleotide phosphate | cytosol | 2.7.1.23 | WP_092136362.1 | -
NAD synthase (nh3) | ATP + Deamino-NAD+ + Ammonium → AMP + H+ + Nicotinamide adenine dinucleotide + Diphosphate | cytosol | 6.3.1.5 | WP_092132001.1 | -
Nicotinamidase | H2O + Nicotinamide → Nicotinate + Ammonium | cytosol | 3.5.1.19 | WP_092131286.1 | -
Nicotinic acid mononucleotide pyrophosphorylase | ATP + H2O + Nicotinate + 5-Phospho-alpha-D-ribose 1-diphosphate → ADP + Nicotinate D-ribonucleotide + Phosphate + Diphosphate | cytosol | 6.3.4.21 | WP_092131288.1 | -
Tyrosine lyase | S-Adenosyl-L-methionine + Nicotinamide adenine dinucleotide phosphate - reduced + L-Tyrosine → P-Cresol + 5'-Deoxyadenosine + Dehydroglycine + H+ + L-Methionine + Nicotinamide adenine dinucleotide phosphate | cytosol | 4.1.99.19 | WP_092135413.1 | -

Genes: WP_092136275.1, WP_092132652.1, WP_092133254.1, WP_092133547.1, WP_092134880.1, WP_092133306.1, WP_092134439.1, WP_092135268.1, WP_092135369.1, WP_092135423.1, WP_092133262.1, WP_092131945.1, WP_092136455.1, WP_092133401.1, WP_092135615.1, WP_092133417.1, WP_092131606.1, WP_092136530.1, WP_092133573.1, WP_092134930.1, WP_092134022.1, WP_092131335.1, WP_092133489.1, WP_092134804.1, WP_092131868.1, WP_092133315.1, WP_092134678.1, WP_092136339.1, WP_027126744.1, WP_092132643.1, WP_092133561.1, WP_092133066.1, WP_092133281.1, WP_092134709.1, WP_092132588.1, WP_092133970.1, WP_092131591.1, WP_092136416.1, WP_092133351.1, WP_092136581.1, WP_092132377.1, WP_092131095.1, WP_092131111.1, WP_092131595.1, WP_092131857.1, WP_092133005.1, WP_092133760.1, WP_092134106.1, WP_092131597.1, WP_092135418.1, WP_092134819.1, WP_092132789.1, WP_092133084.1, WP_092136743.1, WP_092132401.1, WP_092133968.1, WP_092134842.1, WP_092133266.1, WP_092136362.1, WP_092132001.1, WP_092131288.1, WP_092133432.1, WP_092135200.1, WP_092131286.1, WP_092132780.1, WP_092134807.1, WP_092133402.1, WP_092136205.1, WP_092131947.1, WP_092136366.1, WP_092133357.1, WP_092134461.1, WP_092136406.1, WP_092131611.1, WP_092133274.1, WP_092131587.1, WP_092133265.1, WP_092133523.1, WP_092131462.1, WP_092131471.1, WP_092131474.1, WP_092131477.1, WP_092131480.1, WP_092134816.1, WP_092132917.1, WP_092132922.1, WP_092131495.1, WP_092135416.1, WP_092135413.1, WP_092136398.1, WP_092131600.1

Subsystem: Cofactor and Prosthetic Group Biosynthesis